Guanine degradation in Colletotrichum sidae

Class: Purine metabolism. Proteins placed by automatic annotation (unreviewed entries).

Sub-pathway: xanthine from guanine
Step 1 of 1: guanine deaminase (EC 3.5.4.3). Genes: GUD1 (C8034_v009665, A0A4R8TM67), guaD (C8034_v004652, A0A4R8TSR6)
  guanine + H2O + H(+) = xanthine + NH4(+) [RHEA:14665]
